5-phospho-alpha-D-ribose 1-diphosphate biosynthesis in Thiorhodococcus mannitoliphagus

Class: Metabolic intermediate biosynthesis. Proteins placed by automatic annotation (unreviewed entries).

Sub-pathway: 5-phospho-alpha-D-ribose 1-diphosphate from D-ribose 5-phosphate (route I)
Step 1 of 1: ribose-phosphate diphosphokinase (EC 2.7.6.1). Genes: prs (G3480_17630, A0A6P1E270)
  D-ribose 5-phosphate + ATP = 5-phospho-alpha-D-ribose 1-diphosphate + AMP + H(+) [RHEA:15609]
